A KEGG organism pathway
Organism: Candidatus Schneideria nysicola (Prokaryotes > Bacteria > Enterobacteria > Schneideria)
Derived from the reference map by orthology, which does not show that the pathway is active here.

Reactions
di-trans,poly-cis-Undecaprenyl diphosphate => di-trans,poly-cis-Undecaprenyl phosphate. di-trans,poly-cis-Undecaprenyl diphosphate + H2O <=> di-trans,poly-cis-Undecaprenyl phosphate + Orthophosphate (R05627, EC 3.6.1.27). Catalysed by undecaprenyl-diphosphatase: KEC38_00620.

Name of this pathway: Teichoic acid biosynthesis - Candidatus Schneideria nysicola
KEGG pathway sny00552
Class: Metabolism > Glycan biosynthesis and metabolism

Teichoic acids (TAs) are a class of cell surface glycopolymers found in the cell wall of Gram-positive bacteria. They are anionic polymers consisting of glycerol phosphate (GroP) or ribitol phosphate (RboP) repeat units linked by phosphodiester bonds. There are two types of teichoic acids: wall teichoic acid (WTA), which is attached to peptidoglycan by a disaccharide linkage unit, and lipoteichoic acid (LTA), which is attached to the plasma membrane by the Glc-DAG anchor. The repat units of both WTA and LTA may further be modified by glycosyl residues and/or D-alanine esters, generating structural variations.
